Escherichia coli O45:H2 FWSEC0003
=================================

Carbohydrate-active enzymes of this genome, by CAZy family (locus or protein name [GenBank protein]).
Taxonomy ID: 1078032
Lineage: cellular organisms; Bacteria; Pseudomonadati; Pseudomonadota; Gammaproteobacteria; Enterobacterales; Enterobacteriaceae; Escherichia; Escherichia coli
Glycoside Hydrolases (GH) in 60 proteins; GlycosylTransferases (GT) in 42 proteins; Carbohydrate Esterases (CE) in 6 proteins; Carbohydrate-Binding Modules (CBM) in 8 proteins

GH1 (6): CCU02_029745 [QCH91041.1]; CCU02_016180 [QCH88655.1]; CCU02_019295 (fragment) [QCH89179.1]; CCU02_024340 [QCH90092.1]; CCU02_023120 [QCH91250.1]; CCU02_019290 (fragment) [QCH89178.1]
GH2 (3): CCU02_006325 [QCH86905.1]; CCU02_015670 [QCH88571.1]; CCU02_026290 [QCH90427.1]
GH3 (2): CCU02_012115 [QCH87939.1]; CCU02_020005 (BglX) [QCH89314.1]
GH4 (3): CCU02_002330 [QCH86211.1]; CCU02_000105 (fragment) [QCH85811.1]; CCU02_015020 [QCH88452.1]
GH8 (1): CCU02_028725 [QCH90868.1]
GH13 (4): CCU02_001130 [QCH86001.1]; CCU02_003275 (TreC) [QCH86361.1]; CCU02_018160 [QCH89006.1]; CCU02_013980 [QCH88261.1]
GH23 (4): CCU02_024725 [QCH90160.1]; CCU02_022155 [QCH89705.1]; CCU02_004470 [QCH86578.1]; CCU02_012920 [QCH88076.1]
GH23+CBM50+CBM50 (1): CCU02_005650 [QCH86787.1]
GH24 (11): CCU02_008860 [QCH87360.1]; CCU02_012375 [QCH87982.1]; CCU02_010715 [QCH87688.1]; CCU02_010320 [QCH87624.1]; CCU02_018590 [QCH89081.1]; CCU02_004230 [QCH86534.1]; CCU02_017415 [QCH88874.1]; CCU02_007455 [QCH87113.1]; CCU02_011360 [QCH87802.1]; CCU02_014345 [QCH88329.1]; CCU02_013440 [QCH88168.1]
GH25 (1): CCU02_019850 [QCH89284.1]
GH31 (2): CCU02_028920 [QCH90900.1]; CCU02_000280 [QCH85842.1]
GH32 (1): CCU02_021135 [QCH89524.1]
GH37 (2): CCU02_028655 [QCH90856.1]; CCU02_012940 [QCH88080.1]
GH38 (1): CCU02_008555 [QCH87309.1]
GH63 (1): CCU02_026310 [QCH90431.1]
GH65 (1): CCU02_014015 [QCH88268.1]
GH73 (1): CCU02_011985 (FlgJ) [QCH87913.1]
GH77 (1): CCU02_028055 [QCH90744.1]
GH102 (1): CCU02_023660 [QCH89974.1]
GH103 (1): CCU02_023045 [QCH89858.1]
GH104 (1): CCU02_022350 [QCH89740.1]
GH186 (2): CCU02_011820 [QCH91148.1]; CCU02_016795 [QCH88763.1]
GHnc (5): CCU02_025155 [QCH91266.1]; CCU02_030610 [QCH91401.1]; CCU02_001125 [QCH86000.1]; CCU02_023995 [QCH90031.1]; CCU02_012065 (YceG) [QCH87929.1]
GT2 (9): CCU02_011685 (PgaC) [QCH87859.1]; CCU02_028735 [QCH90870.1]; CCU02_019320 [QCH89184.1]; CCU02_006410 [QCH86920.1]; CCU02_000560 [QCH85894.1]; CCU02_019450 (WcaA) [QCH89209.1]; CCU02_020635 [QCH89430.1]; CCU02_019430 (WcaE) [QCH89205.1]; CCU02_011825 [QCH87882.1]
GT4 (5): CCU02_000495 [QCH85881.1]; CCU02_019375 (WcaL) [QCH89194.1]; CCU02_019440 (WcaC) [QCH89207.1]; CCU02_019405 (WcaI) [QCH89200.1]; CCU02_000520 [QCH85886.1]
GT5 (1): CCU02_028135 [QCH90758.1]
GT8 (2): CCU02_000505 [QCH85883.1]; CCU02_000515 [QCH85885.1]
GT9 (3): CCU02_000535 [QCH85889.1]; CCU02_000490 (RfaQ) [QCH85880.1]; CCU02_000530 (RfaC) [QCH85888.1]
GT19 (1): CCU02_005500 [QCH86765.1]
GT20 (1): CCU02_017745 [QCH88929.1]
GT26 (1): CCU02_029365 [QCH90976.1]
GT28 (1): CCU02_005000 [QCH86672.1]
GT30 (1): CCU02_000485 [QCH85879.1]
GT35 (2): CCU02_028060 [QCH90745.1]; CCU02_028130 [QCH90757.1]
GT44 (1): CCU02_024805 [QCH90171.1]
GT51 (4): CCU02_021945 [QCH89667.1]; CCU02_005330 [QCH86732.1]; CCU02_027935 [QCH90724.1]; CCU02_027010 [QCH90556.1]
GT56 (1): CCU02_029375 [QCH90978.1]
GT83 (1): CCU02_020650 [QCH89433.1]
GT119 (2): CCU02_008075 (RodA) [QCH87227.1]; CCU02_004995 [QCH86671.1]
GT120 (1): CCU02_029370 [QCH90977.1]
GT121 (1): CCU02_000525 (RfaL) [QCH85887.1]
GT130 (1): CCU02_019315 [QCH89183.1]
GTnc (3): CCU02_018420 [QCH89049.1]; CCU02_009000 [QCH87386.1]; CCU02_002620 [QCH86246.1]
CE4+GH153 (1): CCU02_011690 (PgaB) [QCH87860.1]
CE8 (1): CCU02_008770 [QCH87344.1]
CE9 (2): CCU02_008285 [QCH87261.1]; CCU02_026640 (NagA) [QCH90487.1]
CE11 (1): CCU02_005030 [QCH86678.1]
CEnc (1): CCU02_003580 [QCH86418.1]
CBM34+GH13 (1): CCU02_006620 [QCH86958.1]
CBM48+GH13 (2): CCU02_028145 [QCH90760.1]; CCU02_028150 [QCH90761.1]
CBM50 (4): CCU02_024140 [QCH90053.1]; CCU02_017165 (MepM) [QCH88830.1]; CCU02_023285 (NlpD) [QCH89902.1]; CCU02_022870 (LysM) [QCH89828.1]